Pathway: Protein export - Lactobacillus amylolyticus
KEGG pathway lamy03060
Organism: Lactobacillus amylolyticus (Prokaryotes > Bacteria > Bacilli > Lactobacillus)
The steps and any description are KEGG's general ones. This genome's genes are matched to them by orthology.
Class: Genetic Information Processing > Folding, sorting and degradation

## Genes
  B1745_01405: preprotein translocase subunit SecY [K03076]
  B1745_01575: preprotein translocase subunit SecE [K03073]
  B1745_05775: preprotein translocase subunit SecG [K03075]
  B1745_01800: preprotein translocase subunit YajC [K03210]
  B1745_02350: insertase [K03217]
  B1745_07260: OxaA precursor [K03217]
  B1745_04760: preprotein translocase subunit SecA [K03070; EC 7.4.2.8]
  B1745_02790: signal recognition particle protein [K03106; EC 3.6.5.4]
  ffs (B1745_01655): signal recognition particle sRNA small type [K01983]
  B1745_02775: signal recognition particle-docking protein FtsY [K03110]
  B1745_03390: signal peptidase I [K03100; EC 3.4.21.89]
  B1745_06880: S26 family signal peptidase [K03100; EC 3.4.21.89]
  B1745_03520: signal peptidase II [K03101; EC 3.4.23.36]
